Butanoate metabolism - Halopseudomonas maritima
KEGG pathway harr00650
Organism: Halopseudomonas maritima (Prokaryotes > Bacteria > other Gammaproteobacteria > Halopseudomonas)
Projected from a reference pathway through KEGG orthologs, so not all of it need apply to this organism.
Class: Metabolism > Carbohydrate metabolism

## GABA (gamma-Aminobutyrate) shunt (module M00027, partly present)
Step 1: L-Glutamate => 4-Aminobutanoate. Reaction R00261. No gene is listed for this step.
Step 2: 4-Aminobutanoate <=> Succinate semialdehyde. 4-Aminobutanoate + 2-Oxoglutarate <=> Succinate semialdehyde + L-Glutamate (R01648, EC 2.6.1.19). Catalysed by 4-aminobutyrate aminotransferase: HV822_13135; 5-aminovalerate/4-aminobutyrate aminotransferase: gabT (HV822_10180).
Step 3: Succinate semialdehyde => Succinate. Succinate semialdehyde + NAD+ + H2O <=> Succinate + NADH + H+ (R00713, EC 1.2.1.16). Catalysed by succinate-semialdehyde dehydrogenase / glutarate-semialdehyde dehydrogenase: gabD (HV822_10175), HV822_13125. Alternatively: Succinate semialdehyde + NADP+ + H2O <=> Succinate + NADPH + H+ (R00714, EC 1.2.1.16, 1.2.1.79). Catalysed by succinate-semialdehyde dehydrogenase / glutarate-semialdehyde dehydrogenase: gabD, HV822_13125.

## Further reactions
  Acetyl-CoA <=> Acetoacetyl-CoA. 2 Acetyl-CoA <=> CoA + Acetoacetyl-CoA (R00238, EC 2.3.1.9). Catalysed by acetyl-CoA C-acetyltransferase: HV822_05260, HV822_11745.
  (S)-3-Hydroxy-3-methylglutaryl-CoA => Acetoacetate + Acetyl-CoA. (S)-3-Hydroxy-3-methylglutaryl-CoA <=> Acetyl-CoA + Acetoacetate (R01360, EC 4.1.3.4). Catalysed by hydroxymethylglutaryl-CoA lyase: HV822_08180.
  Acetoacetate => Acetoacetyl-CoA. ATP + Acetoacetate + CoA <=> AMP + Diphosphate + Acetoacetyl-CoA (R01357, EC 6.2.1.16). Catalysed by acetoacetyl-CoA synthetase: HV822_08175.
  Succinate <=> Fumarate. Quinone + Succinate <=> Hydroquinone + Fumarate (R02164, EC 1.3.5.1). Catalysed by succinate dehydrogenase flavoprotein subunit: sdhA (HV822_00740); succinate dehydrogenase iron-sulfur subunit: HV822_00735; succinate dehydrogenase cytochrome b subunit: sdhC (HV822_00020), sdhC (HV822_00750); succinate dehydrogenase membrane anchor subunit: sdhD (HV822_00015), sdhD (HV822_00745).
  (R)-Malate <=> Pyruvate. (R)-Malate + NAD+ <=> Pyruvate + CO2 + NADH + H+ (R00215, EC 1.1.1.83). Catalysed by tartrate dehydrogenase/decarboxylase / D-malate dehydrogenase: HV822_13130.
  Pyruvate => (S)-2-Acetolactate. (S)-2-Acetolactate + CO2 <=> 2 Pyruvate (R00226, EC 2.2.1.6). Catalysed by acetolactate synthase I/II/III large subunit: HV822_11895; acetolactate synthase I/III small subunit: ilvN (HV822_11900).
  Butanal => Butanoyl-CoA. Butanal + CoA + NAD+ <=> Butanoyl-CoA + NADH + H+ (R01172, EC 1.2.1.10, 1.2.1.87). Catalysed by acetaldehyde/propanal dehydrogenase: HV822_17980.
  Crotonoyl-CoA <=> (S)-3-Hydroxybutanoyl-CoA. (S)-3-Hydroxybutanoyl-CoA <=> Crotonoyl-CoA + H2O (R03026, EC 4.2.1.17). Catalysed by enoyl-CoA hydratase: HV822_17915; 3-hydroxyacyl-CoA dehydrogenase / enoyl-CoA hydratase / 3-hydroxybutyryl-CoA epimerase / enoyl-CoA isomerase: fadB (HV822_15950).
  (S)-3-Hydroxybutanoyl-CoA <=> Acetoacetyl-CoA. (S)-3-Hydroxybutanoyl-CoA + NAD+ <=> Acetoacetyl-CoA + NADH + H+ (R01975, EC 1.1.1.35). Catalysed by 3-hydroxyacyl-CoA dehydrogenase / enoyl-CoA hydratase / 3-hydroxybutyryl-CoA epimerase / enoyl-CoA isomerase: fadB; 3-hydroxyacyl-CoA dehydrogenase: HV822_09395.
  (S)-3-Hydroxybutanoyl-CoA <=> Acetoacetyl-CoA. (S)-3-Hydroxybutanoyl-CoA + NADP+ <=> Acetoacetyl-CoA + NADPH + H+ (R01976, EC 1.1.1.157). Catalysed by 3-hydroxybutyryl-CoA dehydrogenase: HV822_09435, HV822_17545.
  (S)-3-Hydroxybutanoyl-CoA <=> (R)-3-Hydroxybutanoyl-CoA (R03276, EC 5.1.2.3). Catalysed by 3-hydroxyacyl-CoA dehydrogenase / enoyl-CoA hydratase / 3-hydroxybutyryl-CoA epimerase / enoyl-CoA isomerase: fadB.
  (R)-3-Hydroxybutanoyl-CoA <=> Crotonoyl-CoA. (R)-3-Hydroxybutanoyl-CoA <=> Crotonoyl-CoA + H2O (R03027, EC 4.2.1.55). Catalysed by 3-hydroxybutyryl-CoA dehydratase: HV822_01575.
  (R)-3-Hydroxybutanoyl-CoA <=> Poly-beta-hydroxybutyrate. n (R)-3-Hydroxybutanoyl-CoA <=> Poly-beta-hydroxybutyrate + n CoA (R04254, EC 2.3.1.304). Catalysed by poly[(R)-3-hydroxyalkanoate] polymerase subunit PhaC: phaC (HV822_07255).
  Glutaconyl-1-CoA => Crotonoyl-CoA. Glutaconyl-1-CoA <=> Crotonoyl-CoA + CO2 (R03028, EC 1.3.8.6, 7.2.4.5). Catalysed by carboxybiotin decarboxylase: HV822_03025.
